A KEGG organism pathway
Organism: Comamonas resistens (Prokaryotes > Bacteria > Betaproteobacteria > Comamonas)
Derived from the reference map by orthology, which does not show that the pathway is active here.

## Reactions
L-Methionine => S-Adenosyl-L-methionine. Orthophosphate + Diphosphate + S-Adenosyl-L-methionine <=> ATP + L-Methionine + H2O (R00177, EC 2.5.1.6). Catalysed by S-adenosylmethionine synthetase: metK (QMY55_03500).
3-Dehydroshikimate => 3,5-Dehydroshikimate. 3-Dehydroshikimate + NADP+ <=> 3,5-Dehydroshikimate + NADPH + H+ (R12885, EC 1.1.1.25). Catalysed by shikimate dehydrogenase: aroE (QMY55_20235).

This pathway is Biosynthesis of various plant secondary metabolites - Comamonas resistens.
KEGG pathway crj00999
Class: Metabolism > Biosynthesis of other secondary metabolites
